Gut microbiome atlas model msp_0836: Fatty acid biosynthesis
Organism: unclassified Muribaculaceae (metagenomic species pangenome msp_0836)
28 reactions.
The model file names no subsystems; reactions are grouped by the subsystem or pathway that their identifiers have in BiGG, VMH, KEGG or MetaCyc, so a group may be only a fragment of its pathway.

- ATP + Acetyl-CoA + H2CO3 <=> ADP + Phosphate + H+ + Malonyl-CoA in the cytosol. Acetyl-CoA:carbon-dioxide ligase (ADP-forming) (EC 6.4.1.2), no gene assigned.
- Malonyl-CoA + ACP <=> CoA + Malonyl-acyl-carrierprotein- in the cytosol. malonyl-ACP:[acyl-carrier-protein] transferase (EC 2.3.1.0, 2.3.1.39, 2.3.1.85, 2.3.1.86), no gene assigned.
- H+ + Octanoyl-ACP + Malonyl-acyl-carrierprotein- => CO2 + 3-oxodecanoyl-acp + ACP in the cytosol. Octanoyl-[acyl-carrier protein]:malonyl-[acyl-carrier-protein] (EC 2.3.1.41, 2.3.1.85, 2.3.1.86, 2.3.1.179, 2.3.1.180), no gene assigned.
- NADPH + H+ + 3-oxodecanoyl-acp => NADP + (R)-3-Hydroxydecanoyl-[acyl-carrier protein] in the cytosol. (3R)-3-Hydroxydecanoyl-[acyl-carrier-protein]:NADP+ oxidoreductase (EC 1.1.1.100, 2.3.1.85, 2.3.1.86), no gene assigned.
- (R)-3-Hydroxydecanoyl-[acyl-carrier protein] <=> H2O + (2E)-Decenoyl-[acp] in the cytosol. (3R)-3-Hydroxybutanoyl-[acyl-carrier-protein] hydro-lyase (EC 2.3.1.85, 2.3.1.86, 4.2.1.58, 4.2.1.60, 4.2.1.61), no gene assigned.
- H+ + Myristoyl-ACP + Malonyl-acyl-carrierprotein- => CO2 + 3-oxohexadecanoyl-acp + ACP in the cytosol. Tetradecanoyl-[acyl-carrier protein]:malonyl-[acyl-carrier-protein] (EC 2.3.1.41, 2.3.1.85, 2.3.1.86, 2.3.1.179, 2.3.1.180), no gene assigned.
- NADPH + H+ + 3-oxohexadecanoyl-acp => NADP + R-3-hydroxypalmitoyl-acyl-carrierprotein- in the cytosol. (3R)-3-Hydroxypalmitoyl-[acyl-carrier-protein]:NADP+ oxidoreductase (EC 1.1.1.100, 2.3.1.85, 2.3.1.86), no gene assigned.
- R-3-hydroxypalmitoyl-acyl-carrierprotein- <=> H2O + (2E)-Hexadecenoyl-[acp] in the cytosol. (3R)-3-Hydroxypalmitoyl-[acyl-carrier-protein] hydro-lyase (EC 2.3.1.85, 2.3.1.86, 4.2.1.61), no gene assigned.
- H+ + Dodecanoyl-ACP + Malonyl-acyl-carrierprotein- => CO2 + 3-oxotetradecanoyl-acp + ACP in the cytosol. dodecanoyl-[acyl-carrier-protein]:malonyl-[acyl-carrier-protein] (EC 2.3.1.41, 2.3.1.85, 2.3.1.86, 2.3.1.179, 2.3.1.180), no gene assigned.
- NADPH + H+ + 3-oxotetradecanoyl-acp => NADP + HMA in the cytosol. (3R)-3-Hydroxytetradecanoyl-[acyl-carrier-protein]:NADP+ (EC 1.1.1.100, 2.3.1.85, 2.3.1.86), no gene assigned.
- HMA <=> H2O + (2E)-Tetradecenoyl-[acp] in the cytosol. (3R)-3-Hydroxypalmitoyl-[acyl-carrier-protein] hydro-lyase (EC 2.3.1.85, 2.3.1.86, 4.2.1.61), no gene assigned.
- H+ + Butyryl-ACP + Malonyl-acyl-carrierprotein- => CO2 + 3-Oxohexanoyl-[acp] + ACP in the cytosol. butyryl-[acyl-carrier protein]:malonyl-[acyl-carrier-protein] (EC 2.3.1.41, 2.3.1.85, 2.3.1.86, 2.3.1.179, 2.3.1.180), no gene assigned.
- NADPH + H+ + 3-Oxohexanoyl-[acp] => NADP + D-3-Hydroxyhexanoyl-[acp] in the cytosol. (3R)-3-Hydroxyhexanoyl-[acyl-carrier-protein]:NADP+ oxidoreductase (EC 1.1.1.100, 2.3.1.85, 2.3.1.86), no gene assigned.
- D-3-Hydroxyhexanoyl-[acp] <=> H2O + (2E)-Hexenoyl-[acp] in the cytosol. (3R)-3-Hydroxybutanoyl-[acyl-carrier-protein] hydro-lyase (EC 2.3.1.85, 2.3.1.86, 4.2.1.58), no gene assigned.
- H+ + Malonyl-acyl-carrierprotein- + Acetyl-ACP => CO2 + Acetoacetyl-ACP + ACP in the cytosol. Acyl-[acyl-carrier-protein]:malonyl-[acyl-carrier-protein] (EC 2.3.1.41, 2.3.1.85, 2.3.1.86, 2.3.1.179, 2.3.1.180), no gene assigned.
- NADP + (R)-3-Hydroxybutanoyl-[acyl-carrier protein] <=> NADPH + H+ + Acetoacetyl-ACP in the cytosol. (3R)-3-Hydroxybutanoyl-[acyl-carrier protein]:NADP+ oxidoreductase (EC 1.1.1.100, 2.3.1.85, 2.3.1.86), no gene assigned.
- H+ + Decanoyl-ACP + Malonyl-acyl-carrierprotein- => CO2 + 3-oxododecanoyl-acp + ACP in the cytosol. Decanoyl-[acyl-carrier protein]:malonyl-[acyl-carrier-protein] (EC 2.3.1.41, 2.3.1.85, 2.3.1.86, 2.3.1.179, 2.3.1.180), no gene assigned.
- NADPH + H+ + 3-oxododecanoyl-acp => NADP + D-3-Hydroxydodecanoyl-[acp] in the cytosol. (3R)-3-Hydroxydodecanoyl-[acyl-carrier-protein]:NADP+ oxidoreductase (EC 1.1.1.100, 2.3.1.85, 2.3.1.86), no gene assigned.
- D-3-Hydroxydodecanoyl-[acp] <=> H2O + (2E)-Dodecenoyl-[acp] in the cytosol. (3R)-3-Hydroxybutanoyl-[acyl-carrier-protein] hydro-lyase (EC 2.3.1.85, 2.3.1.86, 4.2.1.58, 4.2.1.60, 4.2.1.61), no gene assigned.
- H+ + Hexanoyl-ACP + Malonyl-acyl-carrierprotein- => CO2 + 3-oxooctanoyl-acp + ACP in the cytosol. hexanoyl-[acyl-carrier protein]:malonyl-[acyl-carrier-protein] (EC 2.3.1.41, 2.3.1.85, 2.3.1.86, 2.3.1.179, 2.3.1.180), no gene assigned.
- NADPH + H+ + 3-oxooctanoyl-acp => NADP + (R)-3-Hydroxyoctanoyl-[acyl-carrier protein] in the cytosol. (3R)-3-Hydroxyoctanoyl-[acyl-carrier-protein]:NADP+ oxidoreductase (EC 1.1.1.100, 2.3.1.85, 2.3.1.86), no gene assigned.
- (R)-3-Hydroxyoctanoyl-[acyl-carrier protein] <=> H2O + (2E)-Octenoyl-[acp] in the cytosol. (3R)-3-Hydroxybutanoyl-[acyl-carrier-protein] hydro-lyase (EC 2.3.1.85, 2.3.1.86, 4.2.1.58, 4.2.1.59, 4.2.1.61), no gene assigned.
- ATP + CoA + H+ + Palmitate => PPi + AMP + Palmitoyl-CoA in the cytosol. Palmitate:CoA ligase (AMP-forming) (EC 6.2.1.3), no gene assigned.
- (R)-3-Hydroxybutanoyl-[acyl-carrier protein] <=> H2O + But-2-enoyl-[acyl-carrier protein] in the cytosol. (3R)-3-Hydroxybutanoyl-[acyl-carrier-protein] hydro-lyase (EC 4.2.1.58), no gene assigned.
- H2O + Dodecanoyl-ACP => H+ + ddca + ACP in the cytosol. Dodecanoyl-[acyl-carrier-protein] hydrolase (EC 3.1.2.21, 3.1.2.14), no gene assigned.
- NADPH + H+ + 3-Oxostearoyl-[acp] => NADP + 3-Hydroxystearoyl-[acp] in the cytosol. 3oxoacyl-acp reductase (c18:0) (EC 1.1.1.100), no gene assigned.
- H2O + Decanoyl-ACP => H+ + Decanoate + ACP in the cytosol. fatty-acyl-ACP hydrolase (EC 3.1.2.14, 3.1.2.-), no gene assigned.
- H2O + Octanoyl-ACP => H+ + octanoate + ACP in the cytosol. fatty-acyl-ACP hydrolase (EC 3.1.2.14, 3.1.2.-), no gene assigned.